One subsystem of Glutamicibacter_sp__S15_bc15__testmultiplegenomes_RAST_fbamodel_SEED_model (TheMEMOLab/SalmonMicrobialGenomeAtlas_SMGA), a genome-scale metabolic model of Glutamicibacter sp.: 15 reactions and 23 genes.
The model file names no subsystems; reactions are grouped by the subsystem or pathway that their identifiers have in BiGG, VMH, KEGG or MetaCyc, so a group may be only a fragment of its pathway.

1. 5-Amino-2-oxopentanoate:2-oxoglutarate aminotransferase, EC 2.6.1.9
   2-Oxoglutarate + L-histidinol-phosphate <-> L-Glutamate + imidazole acetol-phosphate  (cytosol_0)
   Genes: Glutamicibacter_sp._S15_bc15__testmultiplegenomes.RAST.CDS.3818 or Glutamicibacter_sp._S15_bc15__testmultiplegenomes.RAST.CDS.2664

2. N-Formimino-L-glutamate formiminohydrolase, EC 3.5.3.8
   L-Glutamate + Formamide -> H2O + N-Formimino-L-glutamate  (cytosol_0)
   Genes: Glutamicibacter_sp._S15_bc15__testmultiplegenomes.RAST.CDS.3680

3. 1 5 phospho D ribosyl ATP diphosphate phospho alpha D ribosyl transferase, EC 2.4.2.17
   ATP + PRPP -> PPi + H+ + Phosphoribosyl-ATP  (cytosol_0)
   Genes: Glutamicibacter_sp._S15_bc15__testmultiplegenomes.RAST.CDS.2842

4. Phosphoribosyl-ATP pyrophosphohydrolase, EC 3.6.1.31
   H2O + Phosphoribosyl-ATP -> PPi + 2 H+ + Phosphoribosyl-AMP  (cytosol_0)
   Genes: Glutamicibacter_sp._S15_bc15__testmultiplegenomes.RAST.CDS.2843

5. 1-(5-phospho-D-ribosyl)-AMP 1,6-hydrolase, EC 3.5.4.19
   H2O + Phosphoribosyl-AMP <-> phosphoribosylformiminoaicar-phosphate  (cytosol_0)
   Genes: Glutamicibacter_sp._S15_bc15__testmultiplegenomes.RAST.CDS.2836

6. N 5 Phospho D ribosylformimino 5 amino 1 5 phospho D ribosyl 4 imidazolecarboxamide ketol isomerase, EC 5.3.1.16
   H+ + phosphoribosylformiminoaicar-phosphate <-> phosphoribulosylformimino-AICAR-phosphate  (cytosol_0)
   Genes: Glutamicibacter_sp._S15_bc15__testmultiplegenomes.RAST.CDS.1768

7. Imidazole-glycerol-3-phosphate synthase, EC 2.4.2.-, 4.1.3.-, 4.3.2.10
   L-Glutamine + phosphoribulosylformimino-AICAR-phosphate -> L-Glutamate + 2 H+ + D-erythro-imidazol-glycerol-phosphate + AICAR  (cytosol_0)
   Genes: Glutamicibacter_sp._S15_bc15__testmultiplegenomes.RAST.CDS.1766 or Glutamicibacter_sp._S15_bc15__testmultiplegenomes.RAST.CDS.2841

8. D-erythro-1-(Imidazol-4-yl)glycerol 3-phosphate hydro-lyase, EC 4.2.1.19
   D-erythro-imidazol-glycerol-phosphate -> H2O + imidazole acetol-phosphate  (cytosol_0)
   Genes: Glutamicibacter_sp._S15_bc15__testmultiplegenomes.RAST.CDS.1765

9. L-Histidinol-phosphate phosphohydrolase, EC 3.1.3.15
   H2O + L-histidinol-phosphate -> Phosphate + L-Histidinol  (cytosol_0)
   Genes: Glutamicibacter_sp._S15_bc15__testmultiplegenomes.RAST.CDS.1892

10. L-Histidinol:NAD+ oxidoreductase, EC 1.1.1.23
   NAD + L-Histidinol <-> NADH + H+ + L-Histidinal  (cytosol_0)
   Genes: Glutamicibacter_sp._S15_bc15__testmultiplegenomes.RAST.CDS.2938

11. L-Histidinal:NAD+ oxidoreductase, EC 1.1.1.23
   H2O + NAD + L-Histidinal -> NADH + 2 H+ + L-Histidine  (cytosol_0)
   Genes: Glutamicibacter_sp._S15_bc15__testmultiplegenomes.RAST.CDS.2938

12. L histidine ammonia lyase urocanate forming, EC 4.3.1.3
   L-Histidine -> NH3 + Urocanate  (cytosol_0)
   Genes: Glutamicibacter_sp._S15_bc15__testmultiplegenomes.RAST.CDS.3660

13. 4,5-Dihydro-4-oxo-5-imidazolepropanoate hydro-lyase, EC 4.2.1.49
   H+ + 4-Imidazolone-5-propanoate <-> H2O + Urocanate  (cytosol_0)
   Genes: Glutamicibacter_sp._S15_bc15__testmultiplegenomes.RAST.CDS.3655

14. 4-imidazolone-5-propanoate amidohydrolase, EC 3.5.2.7
   H2O + H+ + 4-Imidazolone-5-propanoate -> N-Formimino-L-glutamate  (cytosol_0)
   Genes: Glutamicibacter_sp._S15_bc15__testmultiplegenomes.RAST.CDS.1431

15. Imidazole acetaldehyde:NAD+ oxidoreductase, EC 1.2.1.3
   H2O + NAD + Imidazole acetaldehyde -> NADH + 2 H+ + 4-Imidazoleacetate  (cytosol_0)
   Genes: Glutamicibacter_sp._S15_bc15__testmultiplegenomes.RAST.CDS.3493 or Glutamicibacter_sp._S15_bc15__testmultiplegenomes.RAST.CDS.306 or Glutamicibacter_sp._S15_bc15__testmultiplegenomes.RAST.CDS.3865 or Glutamicibacter_sp._S15_bc15__testmultiplegenomes.RAST.CDS.1273 or Glutamicibacter_sp._S15_bc15__testmultiplegenomes.RAST.CDS.646 or Glutamicibacter_sp._S15_bc15__testmultiplegenomes.RAST.CDS.1132 or Glutamicibacter_sp._S15_bc15__testmultiplegenomes.RAST.CDS.3494 or Glutamicibacter_sp._S15_bc15__testmultiplegenomes.RAST.CDS.566

Subsystem: Histidine metabolism